# Endocytosis - Rhizobium leguminosarum bv. trifolii CB782
KEGG pathway rlu04144
Organism: Rhizobium leguminosarum bv. trifolii CB782 (Prokaryotes > Bacteria > Alphaproteobacteria > Rhizobium)
Genes are placed on KEGG's reference pathway by orthology. The organism may not use every step.
Class: Cellular Processes > Transport and catabolism

Genes
RLEG12_04165: phospholipase D [K01115; EC 3.1.4.4]
